A KEGG organism pathway
Organism: Fervidobacterium gondwanense (Prokaryotes > Bacteria > Thermotogota > Fervidobacterium)
Derived from the reference map by orthology, which does not show that the pathway is active here.
Only part of this genome's gene assignments is listed here.

## Reactions
D-Glucose 1-phosphate => dTDP-glucose. dTTP + D-Glucose 1-phosphate <=> Diphosphate + dTDP-glucose (R02328, EC 2.7.7.24). Catalysed by glucose-1-phosphate thymidylyltransferase: QO060_06235.

The pathway described above: Acarbose and validamycin biosynthesis - Fervidobacterium gondwanense
KEGG pathway fgw00525
Class: Metabolism > Biosynthesis of other secondary metabolites
